Organism: Medicago truncatula
Source: MapMan bin assignment (PLAZA 5.0)

Susceptibility factor (2):
Medtr1g022145, Medtr3g111810

Resistance factor (1):
Medtr1g090773

MapMan bin: External stimuli response > virus > virus infection
Identifier: 26.11.3
Parent bin: External stimuli response > virus
Child terms with annotated genes: External stimuli response > virus > virus infection > susceptibility factor (EXA1) (2); External stimuli response > virus > virus infection > resistance factor (BTR1) (1)
